UDP-alpha-D-glucuronate biosynthesis in Corynebacterium tuscaniense

Class: Nucleotide-sugar biosynthesis. Proteins placed by automatic annotation (unreviewed entries).

Sub-pathway: UDP-alpha-D-glucuronate from UDP-alpha-D-glucose
Step 1 of 1: UDP-glucose 6-dehydrogenase (EC 1.1.1.22). Genes: CJ203_02580 (A0A2N6T6X3)
  UDP-alpha-D-glucose + 2 NAD(+) + H2O = UDP-alpha-D-glucuronate + 2 NADH + 3 H(+) [RHEA:23596]
